MapMan bin: Chromatin organisation > nucleosome remodeling > SWI/SNF chromatin remodeling complexes > BAF-type modules > component BCL7B
Species: Chenopodium quinoa
Database: MapMan bin assignment (MapMan store resource 546)
Identifier: 12.4.1.2.3
Parent bin: Chromatin organisation > nucleosome remodeling > SWI/SNF chromatin remodeling complexes > BAF-type modules

Genes assigned to this bin (2):
- aur62012780-ra
- aur62021875-ra
